GDP-L-fucose biosynthesis via de novo pathway in Oryzias sinensis

Class: Nucleotide-sugar biosynthesis. Proteins placed by automatic annotation (unreviewed entries).

Other members. Genes: ENSOSIG00000005257.1 (A0A8C7X5E0), ENSOSIG00000005249.1 (A0A8C7X5P2)
